Pathway: alpha-Linolenic acid metabolism - Actinoalloteichus sp. GBA129-24
KEGG pathway acti00592
Organism: Actinoalloteichus sp. GBA129-24 (Prokaryotes > Bacteria > Actinomycetota > Actinoalloteichus)
Genes are placed on KEGG's reference pathway by orthology. The organism may not use every step.
Class: Metabolism > Lipid metabolism

## Reactions
- 3-Oxo-OPC8-CoA => OPC6-CoA. OPC6-CoA + Acetyl-CoA <=> CoA + 3-Oxo-OPC8-CoA (R07891, EC 2.3.1.16). Catalysed by acetyl-CoA acyltransferase: UA75_11785, UA75_24250.
- 3-Oxo-OPC6-CoA => OPC4-CoA. OPC4-CoA + Acetyl-CoA <=> CoA + 3-Oxo-OPC6-CoA (R07895, EC 2.3.1.16). Catalysed by acetyl-CoA acyltransferase: UA75_11785, UA75_24250.
- 3-Oxo-OPC4-CoA => (+)-7-Isojasmonic acid CoA. (+)-7-Isojasmonic acid CoA + Acetyl-CoA <=> CoA + 3-Oxo-OPC4-CoA (R07899, EC 2.3.1.16). Catalysed by acetyl-CoA acyltransferase: UA75_11785, UA75_24250.
